Organism: Ophiocordyceps camponoti-rufipedis. Proteins placed by automatic annotation (unreviewed entries).

Sub-pathway: UDP-alpha-D-glucuronate from UDP-alpha-D-glucose
Step 1 of 1: UDP-glucose 6-dehydrogenase (EC 1.1.1.22). Genes: CDD80_1762 (A0A2C5XVU2)
  UDP-alpha-D-glucose + 2 NAD(+) + H2O = UDP-alpha-D-glucuronate + 2 NADH + 3 H(+) [RHEA:23596]

Pathway: UDP-alpha-D-glucuronate biosynthesis (nucleotide-sugar biosynthesis) in Ophiocordyceps camponoti-rufipedis.
